L-lysine biosynthesis via DAP pathway in Aurantiacibacter arachoides

Class: Amino-acid biosynthesis. Proteins placed by automatic annotation (unreviewed entries).

Sub-pathway: (S)-tetrahydrodipicolinate from L-aspartate
Step 1 of 4: aspartate kinase (EC 2.7.2.4). Genes: GRI62_00665 (A0A844ZZF7)
  L-aspartate + ATP = 4-phospho-L-aspartate + ADP [RHEA:23776]
Step 2 of 4: aspartate-semialdehyde dehydrogenase (EC 1.2.1.11). Genes: asd (GRI62_07515, A0A844ZZ54)
  L-aspartate 4-semialdehyde + phosphate + NADP(+) = 4-phospho-L-aspartate + NADPH + H(+) [RHEA:24284]
Step 3 of 4: 4-hydroxy-tetrahydrodipicolinate synthase (EC 4.3.3.7). Genes: dapA (GRI62_04140, A0A845A5G0)
  L-aspartate 4-semialdehyde + pyruvate = (2S,4S)-4-hydroxy-2,3,4,5-tetrahydrodipicolinate + H2O + H(+) [RHEA:34171]
Step 4 of 4: 4-hydroxy-tetrahydrodipicolinate reductase (EC 1.17.1.8). Genes: dapB (GRI62_01105, A0A844ZXL4)
  (S)-2,3,4,5-tetrahydrodipicolinate + NADP(+) + H2O = (2S,4S)-4-hydroxy-2,3,4,5-tetrahydrodipicolinate + NADPH + H(+) [RHEA:35331]
  (S)-2,3,4,5-tetrahydrodipicolinate + NAD(+) + H2O = (2S,4S)-4-hydroxy-2,3,4,5-tetrahydrodipicolinate + NADH + H(+) [RHEA:35323]

Sub-pathway: LL-2,6-diaminopimelate from (S)-tetrahydrodipicolinate (succinylase route)
Step 1 of 3: 2,3,4,5-tetrahydropyridine-2,6-dicarboxylate N-succinyltransferase (EC 2.3.1.117). Genes: dapD (GRI62_10195, A0A845A2Y1)
  (S)-2,3,4,5-tetrahydrodipicolinate + succinyl-CoA + H2O = (S)-2-succinylamino-6-oxoheptanedioate + CoA [RHEA:17325]
Step 3 of 3: succinyl-diaminopimelate desuccinylase (EC 3.5.1.18). Genes: dapE (GRI62_01080, A0A845A3L8)
  N-succinyl-(2S,6S)-2,6-diaminopimelate + H2O = (2S,6S)-2,6-diaminopimelate + succinate [RHEA:22608]

Sub-pathway: DL-2,6-diaminopimelate from LL-2,6-diaminopimelate
Step 1 of 1: diaminopimelate epimerase (EC 5.1.1.7). Genes: dapF (GRI62_04835, A0A845A075)
  (2S,6S)-2,6-diaminopimelate = meso-2,6-diaminopimelate [RHEA:15393]

Sub-pathway: L-lysine from DL-2,6-diaminopimelate
Step 1 of 1: diaminopimelate decarboxylase (EC 4.1.1.20). Genes: lysA (GRI62_09155, A0A845A255)
  meso-2,6-diaminopimelate + H(+) = L-lysine + CO2 [RHEA:15101]
